Sulfur metabolism - Legionella hackeliae
KEGG pathway lha00920
Organism: Legionella hackeliae (Prokaryotes > Bacteria > other Gammaproteobacteria > Legionella)
Derived from the reference map by orthology, which does not show that the pathway is active here.
Class: Metabolism > Energy metabolism

Sulfur is an essential element for life and the metabolism of organic sulfur compounds plays an important role in the global sulfur cycle. Sulfur occurs in various oxidation states ranging from +6 in sulfate to -2 in sulfide (H2S). Sulfate reduction can occur in both an energy consuming assimilatory pathway and an energy producing dissimilatory pathway. The assimilatory pathway, which is found in a wide range of organisms, produces reduced sulfur compounds for the biosynthesis of S-containing amino acids and does not lead to direct excretion of sulfide. In the dissimilatory pathway, which is restricted to obligatory anaerobic bacterial and archaeal lineages, sulfate (or sulfur) is the terminal electron acceptor of the respiratory chain producing large quantities of inorganic sulfide. Both pathways start from the activation of sulfate by reaction with ATP to form adenylyl sulfate (APS). In the assimilatory pathway APS is converted to 3'-phosphoadenylyl sulfate (PAPS) and then reduced to sulfite, and sulfite is further reduced to sulfide by the assimilatory sulfite reductase. In the dissimilatory pathway APS is directly reduced to sulfite, and sulfite is further reduced to sulfide by the dissimilatory sulfite reductase. The capacity for oxidation of sulfur is quite widespread among bacteria and archaea, comprising phototrophs and chemolithoautotrophs. The SOX (sulfur-oxidation) system is a well-known sulfur oxidation pathway and is found in both photosynthetic and non-photosynthetic sulfur-oxidizing bacteria. Green sulfur bacteria and purple sulfur bacteria carry out anoxygenic photosynthesis with reduced sulfur compounds such as sulfide and elemental sulfur, as well as thiosulfate (in some species with the SOX system), as the electron donor for photoautotrophic growth. In some chemolithoautotrophic sulfur oxidizers (such as Thiobacillus denitrificans), it has been suggested that dissimilatory sulfur reduction enzymes operate in the reverse direction, forming a sulfur oxidation pathway from sulfite to APS and then to sulfate.

## Reactions
O-Acetyl-L-serine + Hydrogen sulfide => L-Cysteine. O-Acetyl-L-serine + Hydrogen sulfide <=> L-Cysteine + Acetate (R00897, EC 2.5.1.47). Catalysed by cysteine synthase: cysK (LHA_3116).
3'-Phosphoadenylyl sulfate => Adenylyl sulfate. 3'-Phosphoadenylyl sulfate + H2O <=> Adenylyl sulfate + Orthophosphate (R00508, EC 3.1.3.7). Catalysed by 3'(2'), 5'-bisphosphate nucleotidase: LHA_1984.
